One subsystem of AGORA2 Lactobacillus salivarius salivarius UCC118, a genome-scale metabolic model of Lactobacillus salivarius salivarius UCC118, version 2.01: 6 reactions and 7 genes.
Reactions are grouped by the subsystem they have in other AGORA2 strains.

- 4 Fe2+ + 4 H+ + O2 -> 4 Fe3+ + 2 H2O in the cytoplasm. Ferroxidase (EC 1.16.3.1), encoded by 362948.14.peg.1899. MetaNetX MNXR2250.
- ATP + GTP -> AMP + Guanosine 3-diphosphate 5-triphosphate + H+ in the cytoplasm. GTP diphosphokinase (EC 2.7.6.5), encoded by 362948.14.peg.1380 or 362948.14.peg.896. MetaNetX MNXR69192.
- ATP + Riboflavin -> ADP + FMN + H+ in the cytoplasm. Riboflavin Kinase (EC 2.7.1.26), encoded by 362948.14.654_17_19.peg. KEGG R00549; MetaNetX MNXR103429.
- ATP + FMN + H+ -> FAD + Diphosphate in the cytoplasm. FMN Adenylyltransferase (EC 2.7.7.2), encoded by 362948.14.654_17_19.peg. Rhea 17240; KEGG R00161; MetaNetX MNXR95501.
- FMN + H+ + NADH -> Reduced FMN + NAD+ in the cytoplasm. FMN reductase (EC 1.5.1.29), encoded by 362948.14.peg.1587. MetaNetX MNXR69003.
- FMN + H+ + NADPH -> Reduced FMN + NADP+ in the cytoplasm. FMN reductase (EC 1.5.1.29), encoded by 362948.14.peg.1454 or 362948.14.peg.1587 or 362948.14.peg.1815. MetaNetX MNXR68997.

Subsystem: Vitamin B2 metabolism